Organism: Miscanthus sinensis
Source: MapMan bin assignment (PLAZA 5.0)

Genes assigned to this bin (6):
Misin01G049400 Misin01G049500 Misin02G033200 Misin02G033400 Misin03G046400 Misin04G055900

MapMan bin: Amino acid metabolism > biosynthesis > shikimate family > tryptophan > tryptophan synthase heterodimer > subunit alpha
Identifier: 4.1.5.3.5.1
Parent bin: Amino acid metabolism > biosynthesis > shikimate family > tryptophan > tryptophan synthase heterodimer
